# CHRNA3
Organism: Homo sapiens

Predicted complexes listed under this subunit:
- CHRNA3, DSE [hu.MAP3]
- CHRNA3, GLT8D2 [hu.MAP3]
- CHRNA3, GLT8D2, CHST7 [hu.MAP3]